Organism: Helianthus annuus
Source: MapMan bin assignment (PLAZA 5.0)

Genes assigned to this bin (1):
- HanXRQChr12g0361161

MapMan bin: Vesicle trafficking > post-Golgi trafficking > vesicle tethering > RAB-GTPase membrane association > RAB-GDI displacement factor (GDF) activities > H-class Rab-GDF protein
Identifier: 22.3.4.4.3.3
Parent bin: Vesicle trafficking > post-Golgi trafficking > vesicle tethering > RAB-GTPase membrane association > RAB-GDI displacement factor (GDF) activities
